Organism: Gimesia panareensis. Proteins placed by automatic annotation (unreviewed entries).

Sub-pathway: L-valine from pyruvate
Step 1 of 4: acetolactate synthase (EC 2.2.1.6). Genes: ilvH (Enr10x_18130, A0A517Q4H4), ilvG (Enr10x_57290, A0A517QFF1)
  2 pyruvate + H(+) = (2S)-2-acetolactate + CO2 [RHEA:25249]
Step 2 of 4: ketol-acid reductoisomerase (NADP(+)) (EC 1.1.1.86); ketol-acid reductoisomerase [NAD(P)(+)] (EC 1.1.1.383). Genes: ilvC (Enr10x_18120, A0A517Q4G4)
  (2R)-2,3-dihydroxy-3-methylbutanoate + NADP(+) = (2S)-2-acetolactate + NADPH + H(+) [RHEA:22068]
  (2R,3R)-2,3-dihydroxy-3-methylpentanoate + NADP(+) = (S)-2-ethyl-2-hydroxy-3-oxobutanoate + NADPH + H(+) [RHEA:13493]
Step 3 of 4: dihydroxy-acid dehydratase (EC 4.2.1.9). Genes: ilvD_2 (Enr10x_55250, A0A517QF03)
  (2R,3R)-2,3-dihydroxy-3-methylpentanoate = (S)-3-methyl-2-oxopentanoate + H2O [RHEA:27694]
  (2R)-2,3-dihydroxy-3-methylbutanoate = 3-methyl-2-oxobutanoate + H2O [RHEA:24809]
Step 4 of 4: branched-chain-amino-acid transaminase (EC 2.6.1.42). Genes: ilvE_1 (Enr10x_02970, A0A517Q051)
  L-isoleucine + 2-oxoglutarate = (S)-3-methyl-2-oxopentanoate + L-glutamate [RHEA:24801]
  L-valine + 2-oxoglutarate = 3-methyl-2-oxobutanoate + L-glutamate [RHEA:24813]
  L-leucine + 2-oxoglutarate = 4-methyl-2-oxopentanoate + L-glutamate [RHEA:18321]

Pathway: L-valine biosynthesis (amino-acid biosynthesis) in Gimesia panareensis.
